EMBL GEMs Agreia bicolorata VKM Ac 1804: Anaplerotic Reactions
Organism: Agreia bicolorata VKM Ac 1804
6 reactions and 7 genes.
The model file names no subsystems; reactions are grouped by the subsystem or pathway that their identifiers have in BiGG, VMH, KEGG or MetaCyc, so a group may be only a fragment of its pathway.

1. Isocitrate lyase, EC 4.1.3.1
   Isocitrate → Glyoxylate + Succinate  (cytosol)
   Genes: WP_044441166.1

2. Malate synthase, EC 2.3.3.9
   Acetyl-CoA + Glyoxylate + H2O → Coenzyme A + H+ + L-Malate  (cytosol)
   Genes: WP_044441168.1

3. Inorganic diphosphatase, EC 3.6.1.1
   H2O + Diphosphate → H+ + 2 Phosphate  (cytosol)
   Genes: WP_044439831.1 or WP_044443148.1 or WP_078715521.1

4. Inorganic triphosphatase, EC 3.6.1.25
   H2O + Inorganic triphosphate → H+ + Phosphate + Diphosphate  (cytosol)
   Genes: WP_044443148.1

5. Phosphoenolpyruvate carboxylase, EC 4.1.1.31
   CO2 + H2O + Phosphoenolpyruvate → H+ + Oxaloacetate + Phosphate  (cytosol)
   Genes: WP_084605841.1

6. Phosphoenolpyruvate carboxykinase, EC 4.1.1.49
   ATP + Oxaloacetate → ADP + CO2 + Phosphoenolpyruvate  (cytosol)
   Genes: WP_084606182.1

Genes: WP_044441166.1, WP_044441168.1, WP_044439831.1, WP_044443148.1, WP_078715521.1, WP_084605841.1, WP_084606182.1